Glycogen biosynthesis in Pseudarthrobacter phenanthrenivorans Sphe3

Class: Glycan biosynthesis. Proteins placed by automatic annotation (unreviewed entries).

Member: glucose-1-phosphate adenylyltransferase (EC 2.7.7.27). Genes: glgC (Asphe3_18620, F0MBT5)
  alpha-D-glucose 1-phosphate + ATP + H(+) = ADP-alpha-D-glucose + diphosphate [RHEA:12120]
Member: maltokinase (EC 2.7.1.175). Genes: glgB (Asphe3_07770, F0M1N4)
  D-maltose + ATP = alpha-maltose 1-phosphate + ADP + H(+) [RHEA:31915]
